DTDP-L-rhamnose biosynthesis in Petrimonas mucosa

Class: Carbohydrate biosynthesis. Proteins placed by automatic annotation (unreviewed entries).

Member: dTDP-4-dehydrorhamnose 3,5-epimerase (EC 5.1.3.13). Genes: rmlC (ING2E5A_2815, A0A1G4GAN4)
  dTDP-4-dehydro-6-deoxy-alpha-D-glucose = dTDP-4-dehydro-beta-L-rhamnose [RHEA:16969]
Member: dTDP-4-dehydrorhamnose reductase (EC 1.1.1.133). Genes: rmlD (ING2E5A_1348, A0A1G4G6K6)
  dTDP-beta-L-rhamnose + NADP(+) = dTDP-4-dehydro-beta-L-rhamnose + NADPH + H(+) [RHEA:21796]
